# Bostr.0568s0042 targets

Organism: Boechera stricta
Source: PlantRegMap
Method: promoter motif matches that lie in conserved elements or pass the FunTFBS conservation filter

Targets with a functional binding site (FunTFBS) (62):
Bostr.0124s0090, Bostr.0556s0341, Bostr.0597s0135, Bostr.10064s0022, Bostr.10273s0049, Bostr.10273s0091, Bostr.10273s0484, Bostr.11793s0066, Bostr.12645s0038, Bostr.12659s0338, Bostr.13129s0079, Bostr.13129s0474, Bostr.13158s0032, Bostr.13671s0418, Bostr.15774s0171, Bostr.15774s0279, Bostr.15774s0280, Bostr.18351s0015, Bostr.18351s0046, Bostr.18351s0237, Bostr.18473s0281, Bostr.18473s0363, Bostr.19424s0990, Bostr.19424s0991, Bostr.19424s1017,
Bostr.20129s0116, Bostr.22252s0015, Bostr.23794s0238, Bostr.23794s0671, Bostr.2392s0043, Bostr.25219s0486, Bostr.25993s0138, Bostr.25993s0494, Bostr.26527s0255, Bostr.26527s0386, Bostr.26675s0317, Bostr.26833s0514, Bostr.26959s0210, Bostr.26959s0219, Bostr.27895s0162, Bostr.2902s0048, Bostr.2902s0165, Bostr.29223s0014, Bostr.29827s0211, Bostr.3148s0062, Bostr.3279s0034, Bostr.3359s0012, Bostr.4824s0026, Bostr.5022s0084, Bostr.5224s0013,
Bostr.6864s0206, Bostr.6864s0243, Bostr.7128s0086, Bostr.7365s0029, Bostr.7365s0072, Bostr.7867s0294, Bostr.7867s0549, Bostr.7867s0919, Bostr.7867s1071, Bostr.7867s1170, Bostr.7867s1249, Bostr.7903s0166

Targets with a motif in a conserved element (237):
Bostr.0124s0052 Bostr.0556s0227 Bostr.0556s0254 Bostr.0556s0286 Bostr.0556s0328 Bostr.0556s0594 Bostr.0556s0653 Bostr.0556s0695 Bostr.0568s0283 Bostr.0568s0314 Bostr.0568s0398 Bostr.0568s0429 Bostr.0568s0555 Bostr.0697s0063 Bostr.10040s0019 Bostr.10040s0201 Bostr.10040s0217 Bostr.10199s0080 Bostr.10273s0023 Bostr.10273s0413 Bostr.10273s0448 Bostr.10689s0082 Bostr.11568s0010 Bostr.12587s0004 Bostr.12659s0209
Bostr.12659s0210 Bostr.12659s0246 Bostr.12659s0318 Bostr.12659s0410 Bostr.13129s0120 Bostr.13158s0054 Bostr.13158s0103 Bostr.13158s0163 Bostr.13158s0263 Bostr.13158s0307 Bostr.13175s0033 Bostr.13175s0034 Bostr.13175s0035 Bostr.13175s0092 Bostr.13208s0010 Bostr.13671s0063 Bostr.13671s0392 Bostr.13671s0393 Bostr.14419s0012 Bostr.14547s0024 Bostr.14547s0025 Bostr.1460s0087 Bostr.15697s0168 Bostr.15697s0172 Bostr.15697s0245
Bostr.15697s0345 Bostr.15697s0346 Bostr.15774s0059 Bostr.15774s0066 Bostr.15774s0267 Bostr.16335s0041 Bostr.17584s0017 Bostr.1774s0008 Bostr.18351s0226 Bostr.18351s0280 Bostr.18351s0286 Bostr.18473s0089 Bostr.18473s0179 Bostr.18473s0193 Bostr.18473s0345 Bostr.19046s0017 Bostr.19424s0156 Bostr.19424s0240 Bostr.19424s0320 Bostr.19424s0421 Bostr.19424s0422 Bostr.19424s0426 Bostr.19424s0592 Bostr.19424s0681 Bostr.19424s0737
Bostr.19424s0766 Bostr.20129s0210 Bostr.20129s0334 Bostr.20129s0365 Bostr.20129s0396 Bostr.20505s0018 Bostr.20505s0098 Bostr.20505s0129 Bostr.20505s0135 Bostr.20903s0066 Bostr.20903s0102 Bostr.2128s0172 Bostr.21942s0014 Bostr.22252s0010 Bostr.22252s0032 Bostr.22252s0187 Bostr.22252s0328 Bostr.23794s0027 Bostr.23794s0039 Bostr.23794s0112 Bostr.23794s0491 Bostr.23794s0526 Bostr.23794s0555 Bostr.23794s0655 Bostr.23794s0656
Bostr.23794s0678 Bostr.23794s0768 Bostr.24513s0199 Bostr.25219s0209 Bostr.25219s0210 Bostr.25219s0236 Bostr.25219s0267 Bostr.25219s0289 Bostr.25219s0323 Bostr.25219s0365 Bostr.25219s0397 Bostr.25375s0017 Bostr.25463s0047 Bostr.25463s0064 Bostr.25463s0143 Bostr.25463s0221 Bostr.25463s0334 Bostr.25542s0126 Bostr.25542s0140 Bostr.25542s0158 Bostr.25542s0230 Bostr.2570s0131 Bostr.2570s0279 Bostr.2570s0302 Bostr.2570s0325
Bostr.2570s0336 Bostr.2570s0345 Bostr.25849s0017 Bostr.25993s0004 Bostr.25993s0411 Bostr.25993s0489 Bostr.25993s0513 Bostr.25993s0518 Bostr.25993s0571 Bostr.26092s0002 Bostr.2618s0033 Bostr.26527s0105 Bostr.26527s0111 Bostr.26527s0381 Bostr.26527s0405 Bostr.26527s0410 Bostr.26613s0005 Bostr.26675s0116 Bostr.26833s0010 Bostr.26833s0165 Bostr.26833s0190 Bostr.26833s0542 Bostr.26833s0677 Bostr.26833s0710 Bostr.26833s0738
Bostr.26833s0783 Bostr.26959s0080 Bostr.26959s0187 Bostr.26959s0350 Bostr.26959s0355 Bostr.26959s0383 Bostr.27895s0147 Bostr.27991s0094 Bostr.27991s0095 Bostr.27991s0100 Bostr.28625s0001 Bostr.28625s0005 Bostr.28625s0022 Bostr.28625s0057 Bostr.28625s0163 Bostr.2902s0214 Bostr.2902s0222 Bostr.2902s0233 Bostr.2902s0269 Bostr.29223s0194 Bostr.29827s0110 Bostr.29827s0215 Bostr.2983s0085 Bostr.2983s0112 Bostr.30057s0079
Bostr.30275s0045 Bostr.30275s0144 Bostr.30275s0151 Bostr.30275s0353 Bostr.30275s0477 Bostr.3148s0023 Bostr.3148s0264 Bostr.3288s0141 Bostr.3288s0210 Bostr.3359s0074 Bostr.3359s0075 Bostr.3359s0132 Bostr.3359s0163 Bostr.3640s0026 Bostr.3640s0137 Bostr.3751s0046 Bostr.3877s0009 Bostr.3877s0045 Bostr.4824s0023 Bostr.4824s0036 Bostr.5022s0043 Bostr.5022s0099 Bostr.5022s0143 Bostr.5325s0004 Bostr.5763s0031
Bostr.6251s0028 Bostr.6251s0076 Bostr.6251s0114 Bostr.6251s0115 Bostr.6251s0119 Bostr.6758s0045 Bostr.6864s0114 Bostr.6864s0169 Bostr.7128s0115 Bostr.7128s0170 Bostr.7128s0193 Bostr.7128s0218 Bostr.7128s0219 Bostr.7128s0275 Bostr.7128s0569 Bostr.7128s0595 Bostr.7128s0615 Bostr.7305s0065 Bostr.7867s0042 Bostr.7867s0155 Bostr.7867s0222 Bostr.7867s0327 Bostr.7867s0466 Bostr.7867s0675 Bostr.7867s0686
Bostr.7867s0756 Bostr.7867s1196 Bostr.7867s1382 Bostr.7867s1448 Bostr.7867s1488 Bostr.7867s1568 Bostr.7903s0116 Bostr.8819s0121 Bostr.8819s0145 Bostr.8819s0147 Bostr.9638s0032 Bostr.9638s0033
